Carbohydrate-active enzymes of one genome, by CAZy family (locus or protein name [GenBank protein]).
Glycoside Hydrolases (GH) in 29 proteins; GlycosylTransferases (GT) in 15 proteins; Polysaccharide Lyases (PL) in 4 proteins; Carbohydrate Esterases (CE) in 2 proteins; Carbohydrate-Binding Modules (CBM) in 5 proteins

GH1
  AYM92_07020 [ARV01656.1]
  AYM92_08390 [ARV01894.1]
  AYM92_02440 [ARV00785.1]
  AYM92_05550 [ARV01376.1]
GH2
  AYM92_05700 [ARV01402.1]
GH3
  AYM92_05665 [ARV01395.1]
GH13
  AYM92_09060 [ARV02018.1]
  AYM92_08600 [ARV01934.1]
GH13+CBM20
  AYM92_05455 [ARV01357.1]
GH18
  AYM92_07910 [ARV01810.1]
GH23
  AYM92_04805 [ARV01232.1]
GH25
  AYM92_02540 [ARV00804.1]
GH32
  AYM92_07920 [ARV01812.1]
GH38
  AYM92_07040 [ARV01660.1]
GH73
  AYM92_04150 [ARV01109.1]
  AYM92_03600 [ARV01006.1]
  AYM92_03605 [ARV01007.1]
  AYM92_06030 [ARV01465.1]
  AYM92_07730 [ARV01776.1]
  AYM92_06595 [ARV01575.1]
  AYM92_03000 [ARV00891.1]
GH77
  AYM92_05410 [ARV01349.1]
GH84
  AYM92_07025 [ARV01657.1]
GH88
  AYM92_02645 [ARV00823.1]
GH125
  AYM92_07035 [ARV01659.1]
GH170
  AYM92_05545 [ARV01375.1]
GHnc
  AYM92_09340 [ARV02068.1]
GT2
  AYM92_03305 [ARV00948.1]
  AYM92_03320 [ARV00951.1]
  AYM92_09380 [ARV02076.1]
  AYM92_02200 [ARV00742.1]
  AYM92_03335 [ARV00954.1]
GT4
  AYM92_03300 [ARV00947.1]
  AYM92_02230 [ARV00748.1]
  AYM92_02225 [ARV00747.1]
GT28
  AYM92_06425 [ARV01541.1]
GT35
  AYM92_05405 [ARV01348.1]
GT51
  AYM92_08920 [ARV01992.1]
  AYM92_00625 [ARV00460.1]
  AYM92_07275 [ARV01695.1]
GT81
  AYM92_02335 [ARV00768.1]
GT119
  AYM92_02570 [ARV00809.1]
PL12
  AYM92_02625 [ARV00819.1]
PL16
  AYM92_06065 [ARV01471.1]
PLnc
  AYM92_06630 [ARV01582.1]
  AYM92_02965 (fragment) [ARV00884.1]
CE4
  AYM92_05765 [ARV01415.1]
CE9
  AYM92_07435 [ARV01721.1]
CBM34+GH13
  AYM92_05460 [ARV01358.1]
CBM41+CBM41+CBM48+GH13
  AYM92_08595 [ARV01933.1]
CBM50
  AYM92_02045 [ARV00717.1]

Together, these records describe Streptococcus pyogenes STAB14018.